EMBL GEMs Thermomonospora curvata DSM 43183: Nitrogen metabolism
Organism: Thermomonospora curvata DSM 43183
8 reactions and 9 genes.
The model file names no subsystems; reactions are grouped by the subsystem or pathway that their identifiers have in BiGG, VMH, KEGG or MetaCyc, so a group may be only a fragment of its pathway.

1. GLYCL 2, EC 2.1.2.10
   CO2 + 5,10-Methylenetetrahydrofolate + NADH + Ammonium → Glycine + NAD+ + 5,6,7,8-Tetrahydrofolate  (cytosol)
   Genes: WP_012854159.1

2. Carboxylic acid dissociation
   CO2 + H2O ⇌ Carbonic acid  (cytosol)
   Genes: WP_012852038.1

3. Nitrous oxide reductase (nadh), EC 1.7.99.6
   H+ + Nitrous oxide + NADH → H2O + NAD+ + Nitrogen  (cytosol)
   Genes: WP_012850790.1

4. Nitrate reductase (Menaquinol-8) (periplasm), EC 1.7.99.4
   Menaquinol 8 [cytosol] + Nitrate [periplasm] → Menaquinone 8 [cytosol] + H2O [periplasm] + Nitrite [periplasm]

5. Nitric oxide dioxygenase, EC 1.14.12.17
   NADH + 2 Nitric oxide + 2 O2 → H+ + NAD+ + 2 Nitrate  (cytosol)
   Genes: WP_012853771.1

6. Nitric oxide dioxygenase, EC 1.14.12.17
   NADPH + 2 Nitric oxide + 2 O2 → H+ + NADP+ + 2 Nitrate  (cytosol)
   Genes: WP_012853771.1

7. Nitrite reductase (NADH)
   4 H+ + 3 NADH + Nitrite → H2O + 3 NAD+ + Ammonium hydroxide  (cytosol)
   Genes: (WP_012852576.1 and WP_012852760.1) or (WP_012852146.1 and WP_012852758.1 and WP_012852759.1)

8. Nitrite reductase (NADPH), EC 1.7.1.4
   4 H+ + 3 NADPH + Nitrite → H2O + 3 NADP+ + Ammonium hydroxide  (cytosol)
   Genes: (WP_012852576.1 and WP_012852760.1) or (WP_012852146.1 and WP_012852758.1 and WP_012852759.1)